MapMan bin: Plant reproduction > embryogenesis
Species: Glycine max
Database: MapMan bin assignment (MapMan store resource 533)
Identifier: 28.4
Parent bin: Plant reproduction
Child terms with annotated genes: Plant reproduction > embryogenesis > regulatory protein (ZIX) (2); Plant reproduction > embryogenesis > regulatory protein (RSY3) (2); Plant reproduction > embryogenesis > regulatory protein (Emb506) (2)

Plant reproduction > embryogenesis > regulatory protein (ZIX) (2):
- glyma.09g276500
- LOC100795092 (ataxin-10)

Plant reproduction > embryogenesis > regulatory protein (RSY3) (2):
- LOC100777173 (uncharacterized LOC100777173)
- glyma.07g085400

Plant reproduction > embryogenesis > regulatory protein (Emb506) (2):
LOC100808064 LOC100818556
